LOC103828091 targets
Brassica rapa, PlantRegMap

Product: transcription repressor MYB4
Method: promoter motif matches that lie in conserved elements or pass the FunTFBS conservation filter

Targets with a functional binding site (FunTFBS) (63):
LOC103828541, LOC103829037, LOC103829322, LOC103829330, LOC103829588, LOC103830238, LOC103831666, LOC103832579, LOC103833248, LOC103833988, LOC103834511, LOC103836314, LOC103838236, LOC103839466, LOC103840113, LOC103841698, LOC103843014, LOC103844600, LOC103845637, LOC103846404, LOC103846955, LOC103847533, LOC103848200, LOC103848675, LOC103849474,
LOC103850026, LOC103850853, LOC103851137, LOC103851375, LOC103852592, LOC103852789, LOC103856674, LOC103856927, LOC103858343, LOC103858790, LOC103859011, LOC103860298, LOC103860537, LOC103861023, LOC103861947, LOC103862143, LOC103862602, LOC103862931, LOC103864138, LOC103864466, LOC103864476, LOC103865043, LOC103866417, LOC103866715, LOC103867062,
LOC103868181, LOC103868559, LOC103870197, LOC103870360, LOC103870881, LOC103871005, LOC103871201, LOC103871931, LOC103871951, LOC103872193, LOC103872592, LOC103875317, TRNAM-CAU

Targets with a motif in a conserved element (297):
LOC103827711, LOC103827724, LOC103827803, LOC103828091, LOC103828545, LOC103828704, LOC103829568, LOC103829671, LOC103829749, LOC103830030, LOC103830070, LOC103830256, LOC103830909, LOC103831249, LOC103831452, LOC103831657, LOC103831770, LOC103831806, LOC103831880, LOC103831972, LOC103831987, LOC103832114, LOC103832178, LOC103832348, LOC103832622,
LOC103832899, LOC103832977, LOC103833087, LOC103833144, LOC103833147, LOC103833435, LOC103833554, LOC103833584, LOC103833854, LOC103833912, LOC103833939, LOC103833990, LOC103834035, LOC103834294, LOC103834407, LOC103834679, LOC103834946, LOC103834980, LOC103835174, LOC103835431, LOC103835432, LOC103835645, LOC103835785, LOC103836020, LOC103836112,
LOC103836156, LOC103836223, LOC103836356, LOC103836548, LOC103837055, LOC103837085, LOC103837233, LOC103837553, LOC103837577, LOC103837623, LOC103837660, LOC103837671, LOC103837672, LOC103837814, LOC103837872, LOC103837879, LOC103837904, LOC103837916, LOC103837924, LOC103838076, LOC103838117, LOC103838203, LOC103838228, LOC103838237, LOC103838348,
LOC103838561, LOC103838594, LOC103838614, LOC103839162, LOC103839279, LOC103839288, LOC103839522, LOC103839524, LOC103839576, LOC103839665, LOC103840711, LOC103840773, LOC103840983, LOC103841308, LOC103841363, LOC103841407, LOC103841502, LOC103841998, LOC103842048, LOC103842452, LOC103842578, LOC103842614, LOC103842836, LOC103842871, LOC103842880,
LOC103842889, LOC103843220, LOC103843234, LOC103843412, LOC103843426, LOC103843771, LOC103843827, LOC103843837, LOC103844348, LOC103844362, LOC103844375, LOC103844396, LOC103844581, LOC103845262, LOC103845565, LOC103845923, LOC103845981, LOC103846021, LOC103846346, LOC103846427, LOC103846575, LOC103846583, LOC103846651, LOC103846991, LOC103846992,
LOC103847061, LOC103847219, LOC103847378, LOC103847649, LOC103847698, LOC103847711, LOC103847770, LOC103848204, LOC103848597, LOC103848606, LOC103848970, LOC103848989, LOC103849000, LOC103849025, LOC103849143, LOC103849147, LOC103849256, LOC103849598, LOC103849983, LOC103849990, LOC103850170, LOC103850222, LOC103850373, LOC103850437, LOC103850483,
LOC103850621, LOC103850813, LOC103850868, LOC103850961, LOC103851010, LOC103851454, LOC103851644, LOC103851861, LOC103851891, LOC103851932, LOC103852025, LOC103852268, LOC103852535, LOC103852716, LOC103852760, LOC103852981, LOC103853010, LOC103853090, LOC103853264, LOC103853373, LOC103853482, LOC103853722, LOC103853735, LOC103853828, LOC103854171,
LOC103854257, LOC103854479, LOC103854788, LOC103854904, LOC103855402, LOC103855638, LOC103855810, LOC103855911, LOC103855981, LOC103856010, LOC103856463, LOC103856951, LOC103857073, LOC103857342, LOC103857398, LOC103857439, LOC103857558, LOC103857582, LOC103857642, LOC103857773, LOC103857935, LOC103857997, LOC103858450, LOC103858548, LOC103858584,
LOC103858617, LOC103858749, LOC103858801, LOC103858995, LOC103858996, LOC103859026, LOC103859032, LOC103859136, LOC103859154, LOC103859493, LOC103859913, LOC103860021, LOC103860914, LOC103861016, LOC103861021, LOC103861356, LOC103861672, LOC103862269, LOC103862563, LOC103863091, LOC103863224, LOC103863259, LOC103863298, LOC103863419, LOC103863443,
LOC103863631, LOC103863725, LOC103864248, LOC103864286, LOC103864337, LOC103864724, LOC103864743, LOC103864806, LOC103864830, LOC103865064, LOC103865226, LOC103865618, LOC103865643, LOC103865848, LOC103865981, LOC103866095, LOC103866104, LOC103866106, LOC103866223, LOC103866225, LOC103866277, LOC103866291, LOC103866431, LOC103866445, LOC103866536,
LOC103866617, LOC103866629, LOC103866685, LOC103866871, LOC103866906, LOC103867051, LOC103867247, LOC103867390, LOC103868100, LOC103868205, LOC103868291, LOC103868374, LOC103868667, LOC103869155, LOC103869241, LOC103869436, LOC103869930, LOC103870368, LOC103870475, LOC103870741, LOC103870819, LOC103870866, LOC103870869, LOC103870893, LOC103870894,
LOC103871199, LOC103871434, LOC103871715, LOC103871716, LOC103872001, LOC103872038, LOC103872732, LOC103872897, LOC103873018, LOC103873026, LOC103873061, LOC103873890, LOC103874188, LOC103874467, LOC103874562, LOC103874627, LOC103875432, TRNAC-GCA, TRNAE-UUC, TRNAF-GAA, TRNAR-UCU, TRNAY-GUA
